L-lysine biosynthesis via AAA pathway in Cryptococcus gattii WM276

Class: Amino-acid biosynthesis. Proteins placed by automatic annotation (unreviewed entries).

Sub-pathway: L-alpha-aminoadipate from 2-oxoglutarate
Step 1 of 5: homocitrate synthase (EC 2.3.3.14). Genes: CGB_D3430W (E6R3P4)
  acetyl-CoA + 2-oxoglutarate + H2O = (2R)-homocitrate + CoA + H(+) [RHEA:12929]
Step 3 of 5: homoaconitate hydratase (EC 4.2.1.36). Genes: CGB_K3700C (E6RDW8)
  (2R,3S)-homoisocitrate = cis-homoaconitate + H2O [RHEA:15485]

Sub-pathway: L-lysine from L-alpha-aminoadipate (fungal route)
Step 1 of 3: L-aminoadipate-semialdehyde dehydrogenase (EC 1.2.1.31); L-2-aminoadipate reductase (EC 1.2.1.95). Genes: CGB_G6500C (E6RA46)
  (S)-2-amino-6-oxohexanoate + NADP(+) + H2O = L-2-aminoadipate + NADPH + 2 H(+) [RHEA:12304]
  (S)-2-amino-6-oxohexanoate + AMP + diphosphate + NADP(+) = L-2-aminoadipate + NADPH + ATP + H(+) [RHEA:46936]
  (S)-2-amino-6-oxohexanoate + NAD(+) + H2O = L-2-aminoadipate + NADH + 2 H(+) [RHEA:12308]
Step 3 of 3: saccharopine dehydrogenase (NAD(+), L-lysine-forming) (EC 1.5.1.7). Genes: CGB_I0170W (E6RBN1)
  L-saccharopine + NAD(+) + H2O = L-lysine + 2-oxoglutarate + NADH + H(+) [RHEA:12440]
